Novobiocin biosynthesis - Clostridiales bacterium FE2010
KEGG pathway cbaf00401
Organism: Clostridiales bacterium FE2010 (Prokaryotes > Bacteria > Clostridia > unclassified Eubacteriales)
Genes are placed on KEGG's reference pathway by orthology. The organism may not use every step.
Only part of this genome's gene assignments is listed here.
Class: Metabolism > Biosynthesis of other secondary metabolites

Reactions
  L-Tyrosine <=> 3-(4-Hydroxyphenyl)pyruvate. L-Tyrosine + 2-Oxoglutarate <=> 3-(4-Hydroxyphenyl)pyruvate + L-Glutamate (R00734, EC 2.6.1.9). Catalysed by histidinol-phosphate aminotransferase: JS518_02765.
  Prephenate => 3-(4-Hydroxyphenyl)pyruvate. Prephenate + NAD+ <=> 3-(4-Hydroxyphenyl)pyruvate + CO2 + NADH + H+ (R01728, EC 1.3.1.12). Catalysed by prephenate dehydrogenase: JS518_10330.
